CTP biosynthesis via de novo pathway in Perkinsus olseni

Class: Pyrimidine metabolism. Proteins placed by automatic annotation (unreviewed entries).

Sub-pathway: CTP from UDP
Step 2 of 2: CTP synthase (glutamine hydrolyzing) (EC 6.3.4.2). Genes: FOZ63_005715 (A0A7J6UGE0)
  UTP + L-glutamine + ATP + H2O = CTP + L-glutamate + ADP + phosphate + 2 H(+) [RHEA:26426]
